Disease: maturity-onset diabetes of the young type 12
Species: Mus musculus
Database: Rat Genome Database disease ontology annotations
Description: This disease is a maturity-onset diabetes of the young that has material basis in mutation in the ABCC8 gene on chromosome 11p15.1.
Identifier: DOID:9009278
Synonyms: maturity-onset diabetes mellitus in young 12; MODY12
Parent terms: is a maturity-onset diabetes of the young
Evidence codes: ISO sequence orthology

Genes annotated directly (1):
- Abcc8 (ATP-binding cassette, sub-family C member 8): ISO from OMIM; ISO from ClinVar PMID:16885549
